Protein homeostasis > ubiquitin-proteasome system > ubiquitin-fold protein deconjugation > ubiquitin deconjugation > OTU deubiquitinase activities > deubiquitinase (OTU6-12)
Lotus japonicus, MapMan bin assignment (MapMan store resource 543)

Identifier: 19.2.3.1.2.5
Parent bin: Protein homeostasis > ubiquitin-proteasome system > ubiquitin-fold protein deconjugation > ubiquitin deconjugation > OTU deubiquitinase activities

Genes assigned to this bin (6):
- lotjagi5g1v0081000
- lotjagi5g1v0271900
- lotjagi3g1v0179500
- lotjagi3g1v0475100_lc
- lotjagi4g1v0102800
- lotjagi2g1v0105200
